# Glycerophospholipid metabolism - Flavobacterium channae
KEGG pathway fcb00564
Organism: Flavobacterium channae (Prokaryotes > Bacteria > Bacteroidota > Flavobacterium)
The steps and any description are KEGG's general ones. This genome's genes are matched to them by orthology.
Only part of this genome's gene assignments is listed here.
Class: Metabolism > Lipid metabolism

[Phosphatidylethanolamine (PE) biosynthesis, PA => PS => PE (module M00093, complete in this genome)]
1) Phosphatidate => CDP-diacylglycerol. CTP + Phosphatidate <=> Diphosphate + CDP-diacylglycerol (R01799, EC 2.7.7.41). Catalysed by phosphatidate cytidylyltransferase: LOS89_09205.
2) CDP-diacylglycerol => Phosphatidylserine. CDP-diacylglycerol + L-Serine <=> CMP + Phosphatidylserine (R01800, EC 2.7.8.8). Catalysed by CDP-diacylglycerol---serine O-phosphatidyltransferase: LOS89_02890.
3) Phosphatidylserine => Phosphatidylethanolamine. Phosphatidylserine <=> Phosphatidylethanolamine + CO2 (R02055, EC 4.1.1.65). Catalysed by phosphatidylserine decarboxylase: LOS89_09210.

[Further reactions]
1,2-Diacyl-sn-glycerol => Phosphatidate. ATP + 1,2-Diacyl-sn-glycerol <=> ADP + Phosphatidate (R02240, EC 2.7.1.107). Catalysed by diacylglycerol kinase (ATP): LOS89_05385.
sn-Glycerol 3-phosphate <=> Glycerone phosphate. sn-Glycerol 3-phosphate + NAD+ <=> Glycerone phosphate + NADH + H+ (R00842, EC 1.1.1.94). Catalysed by glycerol-3-phosphate dehydrogenase (NAD(P)+): LOS89_00425.
1-Acyl-sn-glycerol 3-phosphate => Phosphatidate. Phosphatidate + CoA <=> 1-Acyl-sn-glycerol 3-phosphate + Acyl-CoA (R02241, EC 2.3.1.51). Catalysed by 1-acyl-sn-glycerol-3-phosphate acyltransferase: LOS89_12570, LOS89_12790.
sn-Glycerol 3-phosphate <=> Glycerone phosphate. sn-Glycerol 3-phosphate + NADP+ <=> Glycerone phosphate + NADPH + H+ (R00844, EC 1.1.1.94). Catalysed by glycerol-3-phosphate dehydrogenase (NAD(P)+): LOS89_00425.

[Modules complete in this genome]
Phosphatidylethanolamine (PE) biosynthesis, PA => PS => PE (M00093)
